Amino acid metabolism > degradation > branched-chain amino acid > isoleucine
Arabidopsis thaliana, MapMan bin assignment (Mercator4 X4, Ensembl Plants 39)

Identifier: 4.2.7.7
Parent bin: Amino acid metabolism > degradation > branched-chain amino acid
Child terms with annotated genes: Amino acid metabolism > degradation > branched-chain amino acid > isoleucine > 3-hydroxypropionate dehydrogenase (1)

Amino acid metabolism > degradation > branched-chain amino acid > isoleucine > 3-hydroxypropionate dehydrogenase (1):
AT4G20930
